Organism: Drosophila melanogaster

Ligands in cell-cell communication lists:
Cam (Calmodulin): listed by FlyPhoneDB2; other; moderate rank; prediction

Receptor: Pde1c
Protein name: Dual specificity calcium/calmodulin-dependent 3',5'-cyclic nucleotide phosphodiesterase 1